Pathway: Peptidoglycan biosynthesis - Duganella zoogloeoides
KEGG pathway dzo00550
Organism: Duganella zoogloeoides (Prokaryotes > Bacteria > Betaproteobacteria > Duganella)
The steps and any description are KEGG's general ones. This genome's genes are matched to them by orthology.
Class: Metabolism > Glycan biosynthesis and metabolism

Peptidoglycan is a macromolecule made of long aminosugar strands cross-linked by short peptides. It forms the cell wall in bacteria surrounding the cytoplasmic membrane. The glycan strands are typically comprised of repeating N-acetylglucosamine (GlcNAc) and N-acetylmuramic acid (MurNAc) disaccharides. Each MurNAc is linked to a peptide of three to five amino acid residues. Disaccharide subunits are first assembled on the cytoplasmic side of the bacterial membrane on a polyisoprenoid anchor (lipid I and II). Polymerization of disaccharide subunits by transglycosylases and cross-linking of glycan strands by transpeptidases occur on the other side of the membrane. Bacterial cell wall biosynthesis inhibitors form a major class of antibiotics.

Reactions:
  UDP-N-acetyl-alpha-D-glucosamine => UDP-N-acetyl-3-(1-carboxyvinyl)-D-glucosamine. Phosphoenolpyruvate + UDP-N-acetyl-alpha-D-glucosamine <=> UDP-N-acetyl-3-(1-carboxyvinyl)-D-glucosamine + Orthophosphate (R00660, EC 2.5.1.7). Catalysed by UDP-N-acetylglucosamine 1-carboxyvinyltransferase: murA (SR858_26905).
  UDP-N-acetyl-3-(1-carboxyvinyl)-D-glucosamine => UDP-N-acetylmuramate. UDP-N-acetylmuramate + NAD+ <=> UDP-N-acetyl-3-(1-carboxyvinyl)-D-glucosamine + NADH + H+ (R03191, EC 1.3.1.98). Catalysed by UDP-N-acetylmuramate dehydrogenase: murB (SR858_19230).
  UDP-N-acetylmuramate => UDP-N-acetylmuramoyl-L-alanine. ATP + UDP-N-acetylmuramate + L-Alanine <=> ADP + Orthophosphate + UDP-N-acetylmuramoyl-L-alanine (R03193, EC 6.3.2.8). Catalysed by UDP-N-acetylmuramate--alanine ligase: murC (SR858_21805).
  UDP-N-acetylmuramoyl-L-alanine => UDP-N-acetylmuramoyl-L-alanyl-D-glutamate. ATP + UDP-N-acetylmuramoyl-L-alanine + D-Glutamate <=> ADP + Orthophosphate + UDP-N-acetylmuramoyl-L-alanyl-D-glutamate (R02783, EC 6.3.2.9). Catalysed by UDP-N-acetylmuramoylalanine--D-glutamate ligase: murD (SR858_21820).
  UDP-N-acetylmuramoyl-L-alanyl-gamma-D-glutamyl-L-lysine + D-Alanyl-D-alanine => UDPMurNAc(oyl-L-Ala-D-gamma-Glu-L-Lys-D-Ala-D-Ala). ATP + UDP-N-acetylmuramoyl-L-alanyl-gamma-D-glutamyl-L-lysine + D-Alanyl-D-alanine <=> ADP + Orthophosphate + UDPMurNAc(oyl-L-Ala-D-gamma-Glu-L-Lys-D-Ala-D-Ala) (R04573, EC 6.3.2.10). Catalysed by UDP-N-acetylmuramoyl-tripeptide--D-alanyl-D-alanine ligase: murF (SR858_21830).
  UDPMurNAc(oyl-L-Ala-D-gamma-Glu-L-Lys-D-Ala-D-Ala) + di-trans,poly-cis-Undecaprenyl phosphate => MurAc(oyl-L-Ala-D-gamma-Glu-L-Lys-D-Ala-D-Ala)-diphospho-undecaprenol. UDPMurNAc(oyl-L-Ala-D-gamma-Glu-L-Lys-D-Ala-D-Ala) + di-trans,poly-cis-Undecaprenyl phosphate <=> UMP + MurAc(oyl-L-Ala-D-gamma-Glu-L-Lys-D-Ala-D-Ala)-diphospho-undecaprenol (R05629, EC 2.7.8.13). Catalysed by phospho-N-acetylmuramoyl-pentapeptide-transferase: mraY (SR858_21825).
  MurAc(oyl-L-Ala-D-gamma-Glu-L-Lys-D-Ala-D-Ala)-diphospho-undecaprenol => Undecaprenyl-diphospho-N-acetylmuramoyl-(N-acetylglucosamine)-L-alanyl-gamma-D-glutamyl-L-lysyl-D-alanyl-D-alanine. MurAc(oyl-L-Ala-D-gamma-Glu-L-Lys-D-Ala-D-Ala)-diphospho-undecaprenol + UDP-N-acetyl-alpha-D-glucosamine <=> Undecaprenyl-diphospho-N-acetylmuramoyl-(N-acetylglucosamine)-L-alanyl-gamma-D-glutamyl-L-lysyl-D-alanyl-D-alanine + UDP (R05662, EC 2.4.1.227). Catalysed by UDP-N-acetylglucosamine--N-acetylmuramyl-(pentapeptide) pyrophosphoryl-undecaprenol N-acetylglucosamine transferase: murG (SR858_21810).
  UDP-N-acetylmuramoyl-L-alanyl-D-glutamate => UDP-N-acetylmuramoyl-L-alanyl-gamma-D-glutamyl-meso-2,6-diaminopimelate. ATP + UDP-N-acetylmuramoyl-L-alanyl-D-glutamate + meso-2,6-Diaminoheptanedioate <=> ADP + Orthophosphate + UDP-N-acetylmuramoyl-L-alanyl-gamma-D-glutamyl-meso-2,6-diaminopimelate (R02788, EC 6.3.2.13). Catalysed by UDP-N-acetylmuramoyl-L-alanyl-D-glutamate--2,6-diaminopimelate ligase: SR858_21835.
  UDP-N-acetylmuramoyl-L-alanyl-gamma-D-glutamyl-meso-2,6-diaminopimelate + D-Alanyl-D-alanine => UDP-N-acetylmuramoyl-L-alanyl-D-glutamyl-6-carboxy-L-lysyl-D-alanyl-D-alanine. ATP + UDP-N-acetylmuramoyl-L-alanyl-gamma-D-glutamyl-meso-2,6-diaminopimelate + D-Alanyl-D-alanine <=> ADP + Orthophosphate + UDP-N-acetylmuramoyl-L-alanyl-D-glutamyl-6-carboxy-L-lysyl-D-alanyl-D-alanine (R04617, EC 6.3.2.10). Catalysed by UDP-N-acetylmuramoyl-tripeptide--D-alanyl-D-alanine ligase: murF.
  UDP-N-acetylmuramoyl-L-alanyl-D-glutamyl-6-carboxy-L-lysyl-D-alanyl-D-alanine + di-trans,poly-cis-Undecaprenyl phosphate => Undecaprenyl-diphospho-N-acetylmuramoyl-L-alanyl-D-glutamyl-meso-2,6-diaminopimeloyl-D-alanyl-D-alanine. UDP-N-acetylmuramoyl-L-alanyl-D-glutamyl-6-carboxy-L-lysyl-D-alanyl-D-alanine + di-trans,poly-cis-Undecaprenyl phosphate <=> UMP + Undecaprenyl-diphospho-N-acetylmuramoyl-L-alanyl-D-glutamyl-meso-2,6-diaminopimeloyl-D-alanyl-D-alanine (R05630, EC 2.7.8.13). Catalysed by phospho-N-acetylmuramoyl-pentapeptide-transferase: mraY.
  Undecaprenyl-diphospho-N-acetylmuramoyl-L-alanyl-D-glutamyl-meso-2,6-diaminopimeloyl-D-alanyl-D-alanine => Undecaprenyl-diphospho-N-acetylmuramoyl-(N-acetylglucosamine)-L-alanyl-D-glutamyl-meso-2,6-diaminopimeloyl-D-alanyl-D-alanine. Undecaprenyl-diphospho-N-acetylmuramoyl-L-alanyl-D-glutamyl-meso-2,6-diaminopimeloyl-D-alanyl-D-alanine + UDP-N-acetyl-alpha-D-glucosamine <=> Undecaprenyl-diphospho-N-acetylmuramoyl-(N-acetylglucosamine)-L-alanyl-D-glutamyl-meso-2,6-diaminopimeloyl-D-alanyl-D-alanine + UDP (R05032, EC 2.4.1.227). Catalysed by UDP-N-acetylglucosamine--N-acetylmuramyl-(pentapeptide) pyrophosphoryl-undecaprenol N-acetylglucosamine transferase: murG.
  UDP-N-acetyl-3-(1-carboxyvinyl)-D-glucosamine => UDP-N-acetylmuramate. UDP-N-acetylmuramate + NADP+ <=> UDP-N-acetyl-3-(1-carboxyvinyl)-D-glucosamine + NADPH + H+ (R03192, EC 1.3.1.98). Catalysed by UDP-N-acetylmuramate dehydrogenase: murB.
  D-Alanine <=> D-Alanyl-D-alanine. ATP + 2 D-Alanine <=> ADP + Orthophosphate + D-Alanyl-D-alanine (R01150, EC 6.3.2.4). Catalysed by D-alanine-D-alanine ligase: SR858_21800.
  di-trans,poly-cis-Undecaprenol => di-trans,poly-cis-Undecaprenyl phosphate. ATP + di-trans,poly-cis-Undecaprenol <=> ADP + di-trans,poly-cis-Undecaprenyl phosphate (R05626, EC 2.7.1.66). Catalysed by undecaprenol kinase: SR858_04055.
  trans,trans-Farnesyl diphosphate => di-trans,poly-cis-Undecaprenyl diphosphate. trans,trans-Farnesyl diphosphate + 8 Isopentenyl diphosphate <=> di-trans,poly-cis-Undecaprenyl diphosphate + 8 Diphosphate (R06447, EC 2.5.1.31). Catalysed by undecaprenyl diphosphate synthase: uppS (SR858_14360).
  di-trans,poly-cis-Undecaprenyl diphosphate => di-trans,poly-cis-Undecaprenyl phosphate. di-trans,poly-cis-Undecaprenyl diphosphate + H2O <=> di-trans,poly-cis-Undecaprenyl phosphate + Orthophosphate (R05627, EC 3.6.1.27). Catalysed by undecaprenyl-diphosphatase: SR858_00865; undecaprenyl-diphosphatase: SR858_16605.

Other genes on the map:
  mtgA (SR858_22365): monofunctional biosynthetic peptidoglycan transglycosylase [K03814; EC 2.4.99.28]
  SR858_10600: penicillin-binding protein 1A [K05366; EC 2.4.99.28, 3.4.16.4]
  SR858_24085: penicillin-binding protein 1A [K05366; EC 2.4.99.28, 3.4.16.4]
  pbpC (SR858_18450): penicillin-binding protein 1C [K05367; EC 2.4.99.28]
  mrdA (SR858_02160): penicillin-binding protein 2 [K05515; EC 3.4.16.4]
  mrdA (SR858_02175): penicillin-binding protein 2 [K05515; EC 3.4.16.4]
  SR858_21840: penicillin-binding protein 2 [K03587; EC 3.4.16.4]
  SR858_27605: D-alanyl-D-alanine carboxypeptidase family protein [K07258; EC 3.4.16.4]
